Organism: Sorghum bicolor
Source: MapMan bin assignment (PLAZA 5.0)

Genes assigned to this bin (1):
- LOC8075845 (putative pentatricopeptide repeat-containing protein At5g08490)

MapMan bin: RNA processing > organelle machinery > RNA modification > C-to-U RNA editing > PPR-type RNA editing factor activities > RNA editing factor (SLG1)
Identifier: 16.11.3.3.4.31
Parent bin: RNA processing > organelle machinery > RNA modification > C-to-U RNA editing > PPR-type RNA editing factor activities
